Oxidoreductases: acting on other nitrogenous compounds as donors (EC 1.7) in the metabolic network seed_Opt171101_1 of Streptococcus pneumoniae (strain ATCC BAA-255 / R6)

- inosine-5'-phosphate:NADP+ oxidoreductase (aminating) (rxn00837): GMP + NADPH + 2 H(+) => IMP + NADP(+) + NH4(+) [cytoplasm]. Genes: peg.1127. EC 1.7.1.7
